Organism: Arundinibacter roseus. Proteins placed by automatic annotation (unreviewed entries).

Sub-pathway: (S)-malate from fumarate
Step 1 of 1: fumarate hydratase (EC 4.2.1.2). Genes: fumC (EZE20_17925, A0A4R4K4C0)
  (S)-malate = fumarate + H2O [RHEA:12460]

Sub-pathway: isocitrate from oxaloacetate
Step 1 of 2: citrate synthase (unknown stereospecificity) (EC 2.3.3.16); citrate (Si)-synthase (EC 2.3.3.1). Genes: EZE20_07340 (A0A4R4KFX8)
  oxaloacetate + acetyl-CoA + H2O = citrate + CoA + H(+) [RHEA:16845]
Step 2 of 2: aconitate hydratase (EC 4.2.1.3). Genes: EZE20_07985 (A0A4R4KJG5)
  citrate = D-threo-isocitrate [RHEA:10336]

Sub-pathway: succinate from succinyl-CoA (ligase route)
Step 1 of 1: succinate--CoA ligase (ADP-forming) (EC 6.2.1.5); succinate--CoA ligase (GDP-forming) (EC 6.2.1.4). Genes: sucD (EZE20_10485, A0A4R4KEZ7), sucC (EZE20_07155, A0A4V2XAA6)
  succinate + ATP + CoA = succinyl-CoA + ADP + phosphate [RHEA:17661]
  GTP + succinate + CoA = succinyl-CoA + GDP + phosphate [RHEA:22120]

Pathway: tricarboxylic acid cycle (carbohydrate metabolism) in Arundinibacter roseus.
